# Inositol phosphate metabolism - Thermococcus cleftensis
KEGG pathway thm00562
Organism: Thermococcus cleftensis (Prokaryotes > Archaea > Methanobacteriota > Thermococcus)
The steps and any description are KEGG's general ones. This genome's genes are matched to them by orthology.
Class: Metabolism > Carbohydrate metabolism

Reactions
  1D-myo-Inositol 3-phosphate => myo-Inositol. 1D-myo-Inositol 3-phosphate + H2O <=> myo-Inositol + Orthophosphate (R01187, EC 3.1.3.25). Catalysed by myo-inositol-1(or 4)-monophosphatase: CL1_1647.
  Inositol 1-phosphate => myo-Inositol. Inositol 1-phosphate + H2O <=> myo-Inositol + Orthophosphate (R01185, EC 3.1.3.25). Catalysed by myo-inositol-1(or 4)-monophosphatase: CL1_1647.
  Glycerone phosphate => D-Glyceraldehyde 3-phosphate. D-Glyceraldehyde 3-phosphate <=> Glycerone phosphate (R01015, EC 5.3.1.1). Catalysed by triosephosphate isomerase (TIM): CL1_1083.
  1D-myo-Inositol 3-phosphate => CDP-1L-myo-inositol. CTP + 1D-myo-Inositol 3-phosphate <=> Diphosphate + CDP-1L-myo-inositol (R09669, EC 2.7.7.74). Catalysed by 1L-myo-inositol 1-phosphate cytidylyltransferase / CDP-L-myo-inositol myo-inositolphosphotransferase: CL1_1475.
  CDP-1L-myo-inositol + 1D-myo-Inositol 3-phosphate => Bis(1L-myo-inositol)-3,1'-phosphate 1-phosphate. CDP-1L-myo-inositol + 1D-myo-Inositol 3-phosphate <=> CMP + Bis(1L-myo-inositol)-3,1'-phosphate 1-phosphate (R09670, EC 2.7.8.34). Catalysed by 1L-myo-inositol 1-phosphate cytidylyltransferase / CDP-L-myo-inositol myo-inositolphosphotransferase: CL1_1475.
  myo-Inositol 4-phosphate => myo-Inositol. myo-Inositol 4-phosphate + H2O <=> myo-Inositol + Orthophosphate (R01186, EC 3.1.3.25). Catalysed by myo-inositol-1(or 4)-monophosphatase: CL1_1647.
  D-Glucose 6-phosphate <=> 1D-myo-Inositol 3-phosphate (R07324, EC 5.5.1.4). Catalysed by myo-inositol-1-phosphate synthase: CL1_1474.
